# RNA processing > RNA export > receptor-mediated nuclear transport > nuclear transport receptor activities

Organism: Manihot esculenta
Source: MapMan bin assignment (MapMan store resource 540)

RNA processing > RNA export > receptor-mediated nuclear transport > nuclear transport receptor activities > tRNA export karyopherin (XPOT) (1):
LOC110626738

RNA processing > RNA export > receptor-mediated nuclear transport > nuclear transport receptor activities > snRNA transport karyopherin (XPO5) (1):
- LOC110622147 (protein HASTY 1)

Identifier: 16.3.1.1
Parent bin: RNA processing > RNA export > receptor-mediated nuclear transport
Child terms with annotated genes: RNA processing > RNA export > receptor-mediated nuclear transport > nuclear transport receptor activities > tRNA export karyopherin (XPOT) (1); RNA processing > RNA export > receptor-mediated nuclear transport > nuclear transport receptor activities > snRNA transport karyopherin (XPO5) (1)
